MapMan bin: Chromatin organisation > nucleosome remodeling > SWI/SNF chromatin remodeling complexes > core modules > component ARP7
Species: Tripterygium wilfordii
Database: MapMan bin assignment (PLAZA 5.0)
Identifier: 12.4.1.1.4
Parent bin: Chromatin organisation > nucleosome remodeling > SWI/SNF chromatin remodeling complexes > core modules

Genes assigned to this bin (2):
- TWI09G0498
- TWI73G0496
